# Aminoacyl-tRNA biosynthesis - Eubacterium callanderi
KEGG pathway elm00970
Organism: Eubacterium callanderi (Prokaryotes > Bacteria > Clostridia > Eubacterium)
Projected from a reference pathway through KEGG orthologs, so not all of it need apply to this organism.
Class: Genetic Information Processing > Translation

Reactions
  L-Tyrosine => L-Tyrosyl-tRNA(Tyr). ATP + L-Tyrosine + tRNA(Tyr) <=> AMP + Diphosphate + L-Tyrosyl-tRNA(Tyr) (R02918, EC 6.1.1.1). Catalysed by tyrosyl-tRNA synthetase: ELI_4053.
  L-Alanine => L-Alanyl-tRNA. ATP + L-Alanine + tRNA(Ala) <=> AMP + Diphosphate + L-Alanyl-tRNA (R03038, EC 6.1.1.7). Catalysed by alanyl-tRNA synthetase: ELI_3742.
  L-Arginine => L-Arginyl-tRNA(Arg). ATP + L-Arginine + tRNA(Arg) <=> AMP + Diphosphate + L-Arginyl-tRNA(Arg) (R03646, EC 6.1.1.19). Catalysed by arginyl-tRNA synthetase: ELI_4116.
  L-Asparaginyl-tRNA(Asn) => L-Aspartyl-tRNA(Asn). L-Asparaginyl-tRNA(Asn) + L-Glutamate + Orthophosphate + ADP <=> L-Aspartyl-tRNA(Asn) + L-Glutamine + ATP + H2O (R04212, EC 6.3.5.6). Catalysed by aspartyl-tRNA(Asn)/glutamyl-tRNA(Gln) amidotransferase subunit A: ELI_0947; aspartyl-tRNA(Asn)/glutamyl-tRNA(Gln) amidotransferase subunit B: ELI_0948; aspartyl-tRNA(Asn)/glutamyl-tRNA(Gln) amidotransferase subunit C: ELI_0946.
  L-Cysteine => L-Cysteinyl-tRNA(Cys). ATP + L-Cysteine + tRNA(Cys) <=> AMP + Diphosphate + L-Cysteinyl-tRNA(Cys) (R03650, EC 6.1.1.16). Catalysed by cysteinyl-tRNA synthetase: ELI_1108.
  L-Glutamate => L-Glutamyl-tRNA(Gln). ATP + L-Glutamate + tRNA(Gln) <=> AMP + Diphosphate + L-Glutamyl-tRNA(Gln) (R03651, EC 6.1.1.24). Catalysed by nondiscriminating glutamyl-tRNA synthetase: ELI_3521.
  L-Glutamine => Glutaminyl-tRNA. ATP + L-Glutamine + tRNA(Gln) <=> AMP + Diphosphate + Glutaminyl-tRNA (R03652, EC 6.1.1.18). Catalysed by glutaminyl-tRNA synthetase: ELI_2375.
  Glutaminyl-tRNA => L-Glutamyl-tRNA(Gln). Glutaminyl-tRNA + L-Glutamate + Orthophosphate + ADP <=> L-Glutamyl-tRNA(Gln) + L-Glutamine + ATP + H2O (R03905, EC 6.3.5.7). Catalysed by aspartyl-tRNA(Asn)/glutamyl-tRNA(Gln) amidotransferase subunit A: ELI_0947; aspartyl-tRNA(Asn)/glutamyl-tRNA(Gln) amidotransferase subunit B: ELI_0948; aspartyl-tRNA(Asn)/glutamyl-tRNA(Gln) amidotransferase subunit C: ELI_0946.
  Glycine => Glycyl-tRNA(Gly). ATP + Glycine + tRNA(Gly) <=> AMP + Diphosphate + Glycyl-tRNA(Gly) (R03654, EC 6.1.1.14). Catalysed by glycyl-tRNA synthetase: ELI_3475.
  L-Histidine => L-Histidyl-tRNA(His). ATP + L-Histidine + tRNA(His) <=> AMP + Diphosphate + L-Histidyl-tRNA(His) (R03655, EC 6.1.1.21). Catalysed by histidyl-tRNA synthetase: ELI_4052.
  L-Isoleucine => L-Isoleucyl-tRNA(Ile). ATP + L-Isoleucine + tRNA(Ile) <=> AMP + Diphosphate + L-Isoleucyl-tRNA(Ile) (R03656, EC 6.1.1.5). Catalysed by isoleucyl-tRNA synthetase: ELI_0550.
  L-Leucine => L-Leucyl-tRNA. ATP + L-Leucine + tRNA(Leu) <=> AMP + Diphosphate + L-Leucyl-tRNA (R03657, EC 6.1.1.4). Catalysed by leucyl-tRNA synthetase: ELI_3047.
  L-Lysine => L-Lysyl-tRNA. ATP + L-Lysine + tRNA(Lys) <=> AMP + Diphosphate + L-Lysyl-tRNA (R03658, EC 6.1.1.6). Catalysed by lysyl-tRNA synthetase, class II: ELI_3882.
  L-Methionine => L-Methionyl-tRNA. ATP + L-Methionine + tRNA(Met) <=> AMP + Diphosphate + L-Methionyl-tRNA (R03659, EC 6.1.1.10). Catalysed by methionyl-tRNA synthetase: ELI_0293, ELI_4572.
  L-Methionyl-tRNA + 10-Formyltetrahydrofolate <=> Tetrahydrofolate + N-Formylmethionyl-tRNA (R03940, EC 2.1.2.9). Catalysed by methionyl-tRNA formyltransferase: ELI_3328.
  L-Phenylalanine => L-Phenylalanyl-tRNA(Phe). ATP + L-Phenylalanine + tRNA(Phe) <=> AMP + Diphosphate + L-Phenylalanyl-tRNA(Phe) (R03660, EC 6.1.1.20). Catalysed by phenylalanyl-tRNA synthetase alpha chain: ELI_2214; phenylalanyl-tRNA synthetase beta chain: ELI_2213.
  L-Proline => L-Prolyl-tRNA(Pro). ATP + L-Proline + tRNA(Pro) <=> AMP + Diphosphate + L-Prolyl-tRNA(Pro) (R03661, EC 6.1.1.15). Catalysed by prolyl-tRNA synthetase: ELI_3581.
  L-Serine => L-Seryl-tRNA(Ser). ATP + L-Serine + tRNA(Ser) <=> AMP + Diphosphate + L-Seryl-tRNA(Ser) (R03662, EC 6.1.1.11). Catalysed by seryl-tRNA synthetase: ELI_3296.
  L-Threonine => L-Threonyl-tRNA(Thr). ATP + L-Threonine + tRNA(Thr) <=> AMP + Diphosphate + L-Threonyl-tRNA(Thr) (R03663, EC 6.1.1.3). Catalysed by threonyl-tRNA synthetase: ELI_2221.
  L-Tryptophan => L-Tryptophanyl-tRNA(Trp). ATP + L-Tryptophan + tRNA(Trp) <=> AMP + Diphosphate + L-Tryptophanyl-tRNA(Trp) (R03664, EC 6.1.1.2). Catalysed by tryptophanyl-tRNA synthetase: ELI_0816.
  L-Valine => L-Valyl-tRNA(Val). ATP + L-Valine + tRNA(Val) <=> AMP + Diphosphate + L-Valyl-tRNA(Val) (R03665, EC 6.1.1.9). Catalysed by valyl-tRNA synthetase: ELI_1618.
  L-Aspartate => L-Aspartyl-tRNA(Asp). tRNA(Asp) + L-Aspartate + ATP <=> L-Aspartyl-tRNA(Asp) + Diphosphate + AMP (R05577, EC 6.1.1.12). Catalysed by aspartyl-tRNA synthetase: ELI_3503.
  L-Glutamate => L-Glutamyl-tRNA(Glu). tRNA(Glu) + L-Glutamate + ATP <=> L-Glutamyl-tRNA(Glu) + Diphosphate + AMP (R05578, EC 6.1.1.24). Catalysed by nondiscriminating glutamyl-tRNA synthetase: ELI_3521.
  L-Serine => L-Seryl-tRNA(Sec). ATP + L-Serine + tRNA(Sec) <=> AMP + Diphosphate + L-Seryl-tRNA(Sec) (R08218, EC 6.1.1.11). Catalysed by seryl-tRNA synthetase: ELI_3296.

Other genes on the map
  ELI_0982: tRNA-Ala [K14218]
  ELI_0983: tRNA-Ala [K14218]
  ELI_2906: tRNA-Ala [K14218]
  ELI_2907: tRNA-Ala [K14218]
  ELI_3809: tRNA-Ala [K14218]
  ELI_0953: tRNA-Arg [K14219]
  ELI_2614: tRNA-Arg [K14219]
  ELI_3593: tRNA-Arg [K14219]
  ELI_4270: tRNA-Arg [K14219]
  ELI_0987: tRNA-Asn [K14220]
  ELI_2902: tRNA-Asn [K14220]
  ELI_0989: tRNA-Asp [K14221]
  ELI_2900: tRNA-Asp [K14221]
  ELI_3246: tRNA-Asp [K14221]
  ELI_3243: tRNA-Cys [K14222]
  ELI_0448: tRNA-Gln [K14223]
  ELI_0955: tRNA-Gln [K14223]
  ELI_0988: tRNA-Glu [K14224]
  ELI_2901: tRNA-Glu [K14224]
  ELI_3785: tRNA-Glu [K14224]
  ELI_0952: tRNA-Gly [K14225]
  ELI_1012: tRNA-Gly [K14225]
  ELI_3244: tRNA-Gly [K14225]
  ELI_0954: tRNA-His [K14226]
  ELI_0984: tRNA-Ile [K14227]
  ELI_2905: tRNA-Ile [K14227]
  ELI_0658: tRNA-Leu [K14228]
  ELI_0935: tRNA-Leu [K14228]
  ELI_0998: tRNA-Leu [K14228]
  ELI_3788: tRNA-Leu [K14228]
  ELI_4601: tRNA-Leu [K14228]
  ELI_0956: tRNA-Lys [K14229]
  ELI_0990: tRNA-Lys [K14229]
  ELI_1220: tRNA-Lys [K14229]
  ELI_2897: tRNA-Lys [K14229]
  ELI_0917: tRNA-Met [K14230]
  ELI_3786: tRNA-Met [K14230]
  ELI_3787: tRNA-Met [K14230]
  ELI_0918: tRNA-Phe [K14231]
  ELI_3245: tRNA-Phe [K14231]
  ELI_0640: tRNA-Pro [K14232]
  ELI_0916: tRNA-Pro [K14232]
  ELI_4602: tRNA-Pro [K14232]
  ELI_0179: tRNA-Ser [K14233]
  ELI_0180: tRNA-Ser [K14233]
  ELI_0262: tRNA-Ser [K14233]
  ELI_4410: tRNA-Ser [K14233]
  ELI_0991: tRNA-Thr [K14234]
  ELI_2899: tRNA-Thr [K14234]
  ELI_3364: tRNA-Thr [K14234]
  ELI_4046: tRNA-Thr [K14234]
  ELI_1222: tRNA-Trp [K14235]
  ELI_0992: tRNA-Tyr [K14236]
  ELI_2898: tRNA-Tyr [K14236]
  ELI_4047: tRNA-Tyr [K14236]
  ELI_3247: tRNA-Val [K14237]
  ELI_3784: tRNA-Val [K14237]
  ELI_4336: tRNA-Val [K14237]
